Multi-process regulation
Capsicum annuum, MapMan bin assignment (PLAZA 5.0)

Identifier: 27
Child terms with annotated genes: Multi-process regulation > circadian clock system (32); Multi-process regulation > TOR (Target Of Rapamycin) signalling (10); Multi-process regulation > UPR (Unfolded Protein Response) signalling (21); Multi-process regulation > RAM (Regulation of Ace2 and Morphogenesis) signalling (22); Multi-process regulation > ppGpp (hyperphosphorylated guanylate) signalling (3); Multi-process regulation > Programmed Cell Death (PCD) system (46); Multi-process regulation > SnRK1-kinase regulatory system (30); Multi-process regulation > Rop-GTPase regulatory system (66); Multi-process regulation > phosphatidylinositol and inositol phosphate system (78); Multi-process regulation > pyrophosphate homeostasis (11); Multi-process regulation > calcium-dependent signalling (129); Multi-process regulation > PEB protein-dependent signalling (12); Multi-process regulation > G-protein-dependent signalling (12)

Multi-process regulation > circadian clock system (32):
- CAN.G1007.13
- CAN.G1150.2
- CAN.G1174.2
- CAN.G1225.1
- CAN.G134.236
- CAN.G1368.5
- CAN.G1368.6
- CAN.G141.6
- CAN.G1450.3
- CAN.G1525.3
- CAN.G1671.8
- CAN.G172.6
- CAN.G179.18
- CAN.G204.23
- CAN.G208.72
- CAN.G282.50
- CAN.G303.21
- CAN.G309.59
- CAN.G322.124
- CAN.G352.15
- CAN.G394.128
- CAN.G394.73
- CAN.G473.122
- CAN.G479.63
- CAN.G523.76
- CAN.G545.5
- CAN.G588.26
- CAN.G619.8
- CAN.G635.31
- CAN.G78.120
- CAN.G907.19
- CAN.G933.14

Multi-process regulation > TOR (Target Of Rapamycin) signalling (10):
- CAN.G1189.1
- CAN.G1627.7
- CAN.G30.6
- CAN.G472.47
- CAN.G472.48
- CAN.G564.31
- CAN.G606.78
- CAN.G628.59
- CAN.G659.13
- CAN.G732.30

Multi-process regulation > UPR (Unfolded Protein Response) signalling (21):
CAN.G702.37 CAN.G90.3 CAN.G1076.38 CAN.G608.21 CAN.G567.86 CAN.G792.26 CAN.G40.7 CAN.G311.140 CAN.G40.9 CAN.G222.28 CAN.G48.15 CAN.G933.11 CAN.G960.76 CAN.G1238.25 CAN.G1076.37 CAN.G1330.24 CAN.G268.4 CAN.G319.13 CAN.G1238.24 CAN.G569.64 CAN.G370.69

Multi-process regulation > RAM (Regulation of Ace2 and Morphogenesis) signalling (22):
CAN.G1030.2, CAN.G1070.9, CAN.G1269.7, CAN.G1518.11, CAN.G1583.9, CAN.G1634.8, CAN.G1701.3, CAN.G195.47, CAN.G2430.2, CAN.G337.41, CAN.G449.21, CAN.G497.44, CAN.G497.63, CAN.G497.69, CAN.G56.4, CAN.G563.4, CAN.G696.23, CAN.G707.17, CAN.G816.11, CAN.G889.19, CAN.G941.15, CAN.G947.42

Multi-process regulation > ppGpp (hyperphosphorylated guanylate) signalling (3):
CAN.G862.66, CAN.G484.92, CAN.G668.43

Multi-process regulation > Programmed Cell Death (PCD) system (46):
CAN.G1.35 CAN.G1001.43 CAN.G1089.25 CAN.G1164.27 CAN.G1273.22 CAN.G1277.4 CAN.G128.126 CAN.G1330.6 CAN.G1337.28 CAN.G135.30 CAN.G1429.2 CAN.G1473.8 CAN.G1585.17 CAN.G1659.4 CAN.G170.15 CAN.G170.16 CAN.G1854.1 CAN.G187.5 CAN.G208.73 CAN.G257.34 CAN.G271.4 CAN.G305.27 CAN.G305.28 CAN.G411.7 CAN.G4140.1
CAN.G438.104 CAN.G523.56 CAN.G523.57 CAN.G523.59 CAN.G523.60 CAN.G523.61 CAN.G529.40 CAN.G585.4 CAN.G587.81 CAN.G587.84 CAN.G598.10 CAN.G598.9 CAN.G612.11 CAN.G710.30 CAN.G756.27 CAN.G761.18 CAN.G77.16 CAN.G79.49 CAN.G843.12 CAN.G954.16 CAN.G956.3

Multi-process regulation > SnRK1-kinase regulatory system (30):
- CAN.G8.45
- CAN.G756.21
- CAN.G479.56
- CAN.G1549.13
- CAN.G383.6
- CAN.G1335.4
- CAN.G422.8
- CAN.G309.18
- CAN.G352.18
- CAN.G38.23
- CAN.G679.1
- CAN.G517.15
- CAN.G631.17
- CAN.G790.76
- CAN.G1094.12
- CAN.G93.41
- CAN.G177.9
- CAN.G398.1
- CAN.G421.8
- CAN.G1058.45
- CAN.G1875.1
- CAN.G422.7
- CAN.G1034.24
- CAN.G1008.45
- CAN.G1156.15
- CAN.G223.18
- CAN.G1445.4
- CAN.G171.4
- CAN.G484.13
- CAN.G449.31

Multi-process regulation > Rop-GTPase regulatory system (66):
- CAN.G588.75
- CAN.G238.4
- CAN.G1172.6
- CAN.G552.2
- CAN.G1077.13
- CAN.G17.10
- CAN.G933.6
- CAN.G678.12
- CAN.G230.6
- CAN.G606.26
- CAN.G1126.45
- CAN.G781.39
- CAN.G397.67
- CAN.G1263.15
- CAN.G78.77
- CAN.G598.4
- CAN.G3639.1
- CAN.G358.112
- CAN.G1375.2
- CAN.G438.26
- CAN.G68.16
- CAN.G767.2
- CAN.G569.29
- CAN.G525.19
- CAN.G105.5
- CAN.G1868.2
- CAN.G436.7
- CAN.G134.234
- CAN.G915.11
- CAN.G484.127
- CAN.G225.1
- CAN.G144.7
- CAN.G710.53
- CAN.G22.29
- CAN.G1817.8
- CAN.G79.76
- CAN.G824.54
- CAN.G1344.23
- CAN.G404.12
- CAN.G64.13
- CAN.G915.9
- CAN.G756.39
- CAN.G426.11
- CAN.G1774.10
- CAN.G631.43
- CAN.G584.27
- CAN.G449.19
- CAN.G941.7
- CAN.G1529.3
- CAN.G237.1
- CAN.G1251.1
- CAN.G1274.32
- CAN.G1152.4
- CAN.G1003.5
- CAN.G1045.43
- CAN.G608.3
- CAN.G1157.2
- CAN.G947.25
- CAN.G256.3
- CAN.G1235.34
- CAN.G1682.7
- CAN.G1186.40
- CAN.G1524.6
- CAN.G311.89
- CAN.G1054.15
- CAN.G633.7

Multi-process regulation > phosphatidylinositol and inositol phosphate system (78):
- CAN.G823.3
- CAN.G101.30
- CAN.G940.12
- CAN.G1045.36
- CAN.G878.2
- CAN.G1231.19
- CAN.G394.133
- CAN.G1577.24
- CAN.G101.28
- CAN.G711.1
- CAN.G1156.49
- CAN.G1008.39
- CAN.G1020.1
- CAN.G102.3
- CAN.G566.47
- CAN.G328.14
- CAN.G301.1
- CAN.G1155.30
- CAN.G1415.30
- CAN.G370.18
- CAN.G73.8
- CAN.G101.29
- CAN.G1004.1
- CAN.G17.5
- CAN.G1131.25
- CAN.G1522.3
- CAN.G141.19
- CAN.G1045.35
- CAN.G135.58
- CAN.G652.7
- CAN.G790.62
- CAN.G65.128
- CAN.G8.36
- CAN.G1334.4
- CAN.G1038.15
- CAN.G571.9
- CAN.G607.8
- CAN.G1073.6
- CAN.G501.8
- CAN.G1905.4
- CAN.G128.69
- CAN.G1190.30
- CAN.G1459.11
- CAN.G12.29
- CAN.G1804.16
- CAN.G710.1
- CAN.G74.5
- CAN.G790.68
- CAN.G696.22
- CAN.G61.36
- CAN.G968.4
- CAN.G228.5
- CAN.G611.4
- CAN.G206.106
- CAN.G840.4
- CAN.G960.56
- CAN.G662.1
- CAN.G199.48
- CAN.G383.5
- CAN.G959.18
- CAN.G699.1
- CAN.G680.10
- CAN.G1263.21
- CAN.G416.51
- CAN.G519.8
- CAN.G823.2
- CAN.G228.2
- CAN.G676.44
- CAN.G298.35
- CAN.G1213.2
- CAN.G1318.3
- CAN.G3126.1
- CAN.G503.11
- CAN.G1238.2
- CAN.G2.40
- CAN.G732.23
- CAN.G47.2
- CAN.G406.6

Multi-process regulation > pyrophosphate homeostasis (11):
- CAN.G125.27
- CAN.G1490.20
- CAN.G1715.9
- CAN.G358.58
- CAN.G390.32
- CAN.G407.14
- CAN.G467.21
- CAN.G504.61
- CAN.G551.68
- CAN.G567.111
- CAN.G792.15

Multi-process regulation > calcium-dependent signalling (129):
CAN.G1103.11, CAN.G1463.22, CAN.G751.3, CAN.G22.39, CAN.G1274.4, CAN.G638.80, CAN.G388.1, CAN.G660.4, CAN.G74.3, CAN.G551.85, CAN.G158.40, CAN.G492.49, CAN.G959.49, CAN.G1095.32, CAN.G1345.2, CAN.G231.19, CAN.G311.65, CAN.G587.5, CAN.G674.34, CAN.G422.16, CAN.G1645.4, CAN.G1635.3, CAN.G404.64, CAN.G152.23, CAN.G1399.2,
CAN.G411.90, CAN.G224.2, CAN.G120.7, CAN.G588.16, CAN.G64.11, CAN.G572.20, CAN.G726.27, CAN.G1237.31, CAN.G749.31, CAN.G575.95, CAN.G1735.4, CAN.G1055.1, CAN.G738.8, CAN.G112.21, CAN.G6715.1, CAN.G1490.2, CAN.G305.37, CAN.G143.60, CAN.G234.3, CAN.G65.178, CAN.G181.6, CAN.G637.30, CAN.G674.37, CAN.G1187.9, CAN.G337.133,
CAN.G181.66, CAN.G623.36, CAN.G411.92, CAN.G714.12, CAN.G749.2, CAN.G1656.15, CAN.G641.36, CAN.G129.51, CAN.G224.1, CAN.G1358.7, CAN.G785.13, CAN.G968.2, CAN.G1061.44, CAN.G390.9, CAN.G473.85, CAN.G1904.3, CAN.G199.11, CAN.G1424.5, CAN.G781.2, CAN.G672.12, CAN.G423.28, CAN.G887.2, CAN.G165.18, CAN.G1131.20, CAN.G388.48,
CAN.G551.79, CAN.G742.19, CAN.G792.71, CAN.G542.1, CAN.G492.57, CAN.G1067.5, CAN.G1800.4, CAN.G641.13, CAN.G71.21, CAN.G523.35, CAN.G845.23, CAN.G195.42, CAN.G7.22, CAN.G96.2, CAN.G134.45, CAN.G181.7, CAN.G1201.1, CAN.G1464.7, CAN.G203.44, CAN.G674.20, CAN.G134.100, CAN.G128.108, CAN.G283.11, CAN.G999.29, CAN.G792.36,
CAN.G10.14, CAN.G186.67, CAN.G39.21, CAN.G1061.42, CAN.G742.5, CAN.G723.22, CAN.G638.86, CAN.G8.8, CAN.G1286.9, CAN.G206.162, CAN.G74.2, CAN.G1129.52, CAN.G404.58, CAN.G379.1, CAN.G551.36, CAN.G911.25, CAN.G65.168, CAN.G565.4, CAN.G2.18, CAN.G1656.3, CAN.G959.41, CAN.G874.35, CAN.G742.9, CAN.G419.12, CAN.G1024.6,
CAN.G742.23, CAN.G1067.4, CAN.G46.48, CAN.G1041.20

Multi-process regulation > PEB protein-dependent signalling (12):
CAN.G1129.23, CAN.G1310.12, CAN.G166.4, CAN.G2174.2, CAN.G321.10, CAN.G321.8, CAN.G3532.1, CAN.G397.24, CAN.G424.30, CAN.G694.30, CAN.G856.7, CAN.G919.24

Multi-process regulation > G-protein-dependent signalling (12):
- CAN.G137.25
- CAN.G836.25
- CAN.G884.16
- CAN.G940.19
- CAN.G6.2
- CAN.G49.9
- CAN.G595.3
- CAN.G322.89
- CAN.G773.24
- CAN.G637.37
- CAN.G749.11
- CAN.G947.19
